Alanine and Aspartate Metabolism in Pedosphaera parvula Ellin514
Subsystem of EMBL GEMs Pedosphaera parvula Ellin514, a genome-scale metabolic model of Pedosphaera parvula Ellin514. It holds 6 reactions and 12 genes.
The model file names no subsystems; reactions are grouped by the subsystem or pathway that their identifiers have in BiGG, VMH, KEGG or MetaCyc, so a group may be only a fragment of its pathway.

- L-Alanine <-> D-Alanine in the cytosol. Alanine racemase (EC 5.1.1.1), encoded by WP_007416946.1 or WP_007417559.1.
- 2-Oxoglutarate + L-Alanine <-> L-Glutamate + Pyruvate in the cytosol. L-alanine transaminase (EC 2.6.1.2), encoded by WP_007413777.1 or WP_007415496.1 or WP_007416813.1 or WP_007417268.1 or WP_007418061.1.
- 2-Oxoglutarate + L-Aspartate <-> L-Glutamate + Oxaloacetate in the cytosol. Aspartate transaminase (EC 2.6.1.1), encoded by WP_007413777.1 or WP_007416813.1 or WP_007417268.1 or WP_007417624.1 or WP_007418061.1 or WP_007418607.1.
- L-Alanine + Oxaloacetate <-> L-Aspartate + Pyruvate in the cytosol. E L-alanine-alpha-keto acid aminotransferase (EC 2.6.1.12), encoded by WP_007414980.1.
- L-Aspartate + ATP + L-Glutamine + H2O -> AMP + L-Asparagine + L-Glutamate + H+ + Diphosphate in the cytosol. Asparagine synthase (glutamine-hydrolysing) (EC 6.3.5.4), encoded by WP_007413721.1.
- L-Aspartate -> Fumarate + Ammonium in the cytosol. L-aspartase (EC 4.3.1.1), encoded by WP_040549812.1.

Genes: WP_007416946.1, WP_007417559.1, WP_007413777.1, WP_007415496.1, WP_007416813.1, WP_007417268.1, WP_007418061.1, WP_007413721.1, WP_040549812.1, WP_007417624.1, WP_007418607.1, WP_007414980.1